A KEGG organism pathway
Organism: Triticum aestivum (bread wheat) (Eukaryotes > Plants > Monocots > Grass family)
Derived from the reference map by orthology, which does not show that the pathway is active here.

[Reaction sequence 1]
1. UDP-glucose => UDP-4-dehydro-6-deoxy-D-glucose. UDP-glucose <=> UDP-4-dehydro-6-deoxy-D-glucose + H2O (R00293, EC 4.2.1.76). Catalysed by UDP-glucose 4,6-dehydratase: 123061136, 123085466, 123092576, 123097882, 123110178, 123119228, 123171894.
2. UDP-4-dehydro-6-deoxy-D-glucose <=> UDP-4-keto-rhamnose (R08704, EC 1.1.1.-, 5.1.3.-). Catalysed by 3,5-epimerase/4-reductase: 123128001, 123137628, 123145096.
3. UDP-4-keto-rhamnose => UDP-L-rhamnose. UDP-4-keto-rhamnose + NADPH + H+ <=> UDP-L-rhamnose + NADP+ (R08705, EC 1.1.1.-). Catalysed by 3,5-epimerase/4-reductase: 123128001, 123137628, 123145096.

[Reaction sequence 2]
1. GDP-mannose => GDP-4-dehydro-6-deoxy-D-mannose. GDP-mannose <=> GDP-4-dehydro-6-deoxy-D-mannose + H2O (R00888, EC 4.2.1.47). Catalysed by GDPmannose 4,6-dehydratase: 123067412, 123087889, 123150035, 123151528, 123165694, 123169823.
2. GDP-4-dehydro-6-deoxy-D-mannose => GDP-L-fucose. GDP-L-fucose + NADP+ <=> GDP-4-dehydro-6-deoxy-D-mannose + NADPH + H+ (R05692, EC 1.1.1.271). Catalysed by GDP-L-fucose synthase: 123139533, 123141946, 123149430, 123160084, 123166052.

[Reaction sequence 3 (genes listed for only part of it)]
1. D-Ribulose 5-phosphate <=> D-Arabinose 5-phosphate. D-Arabinose 5-phosphate <=> D-Ribulose 5-phosphate (R01530, EC 5.3.1.13). Catalysed by arabinose-5-phosphate isomerase: 123132346.
2. D-Arabinose 5-phosphate => 3-Deoxy-D-manno-octulosonate 8-phosphate. Reaction R03254. No gene is listed for this step.
3. 3-Deoxy-D-manno-octulosonate 8-phosphate => 3-Deoxy-D-manno-octulosonate. Reaction R03350. No gene is listed for this step.
4. 3-Deoxy-D-manno-octulosonate => CMP-3-deoxy-D-manno-octulosonate. CTP + 3-Deoxy-D-manno-octulosonate <=> Diphosphate + CMP-3-deoxy-D-manno-octulosonate (R03351, EC 2.7.7.38). Catalysed by 3-deoxy-manno-octulosonate cytidylyltransferase (CMP-KDO synthetase): 123068029, 123145599, 123183071.

[Further reactions]
- UDP-glucose => UDP-glucuronate. UDP-glucose + H2O + 2 NAD+ <=> UDP-glucuronate + 2 NADH + 2 H+ (R00286, EC 1.1.1.22). Catalysed by UDPglucose 6-dehydrogenase: 123082266, 123086512, 123087083, 123090881, 123091483, 123094483, 123095906, 123096447, 123099576, 123105079, 123113372, 123122887.
- D-Mannose 1-phosphate <=> GDP-mannose. GTP + D-Mannose 1-phosphate <=> Diphosphate + GDP-mannose (R00885, EC 2.7.7.13). Catalysed by mannose-1-phosphate guanylyltransferase: 123062589, 123071405, 123079747, 123085028, 123085408, 123092627, 123093029, 123097937, 123098313.
- Ferricytochrome b5 => Ferrocytochrome b5. NADH + 2 Ferricytochrome b5 <=> NAD+ + 2 Ferrocytochrome b5 + H+ (R00100, EC 1.6.2.2). Catalysed by cytochrome-b5 reductase: 123060440, 123060537, 123062399, 123069096, 123071180, 123077615, 123079540, 123137460, 123182408.
- D-Glucose 1-phosphate <=> UDP-glucose. UTP + D-Glucose 1-phosphate <=> Diphosphate + UDP-glucose (R00289, EC 2.7.7.64, 2.7.7.9). Catalysed by UTP--glucose-1-phosphate uridylyltransferase: 123104746, 123113033, 123122544, 123131798, 123135678, 123143248; UDP-sugar pyrophosphorylase: 123148643, 123157133, 123163925; UTP---glucose-1-phosphate uridylyltransferase: 123059747, 123136687, 123182329.
- N-Acetyl-alpha-D-glucosamine 1-phosphate => UDP-N-acetyl-alpha-D-glucosamine. UTP + N-Acetyl-alpha-D-glucosamine 1-phosphate <=> Diphosphate + UDP-N-acetyl-alpha-D-glucosamine (R00416, EC 2.7.7.23). Catalysed by UDP-N-acetylglucosamine/UDP-N-acetylgalactosamine diphosphorylase: 123046456, 123054305, 123190191.

The pathway described above: O-Antigen nucleotide sugar biosynthesis - Triticum aestivum (bread wheat)
KEGG pathway taes00541
Class: Metabolism > Glycan biosynthesis and metabolism

[Modules complete in this genome]
- GDP-L-Fuc biosynthesis, GDP-Man => GDP-L-Fuc (M01016)
- UDP-L-Rha biosynthesis, UDP-Glc => UDP-L-Rha (M01021)
